L-serine biosynthesis in Loktanella atrilutea

Class: Amino-acid biosynthesis. Proteins placed by automatic annotation (unreviewed entries).

Sub-pathway: L-serine from 3-phospho-D-glycerate
Step 1 of 3: phosphoglycerate dehydrogenase (EC 1.1.1.95); 2-oxoglutarate reductase (EC 1.1.1.399). Genes: SAMN05444339_103293 (A0A1M4YYA5)
  (2R)-3-phosphoglycerate + NAD(+) = 3-phosphooxypyruvate + NADH + H(+) [RHEA:12641]
  (R)-2-hydroxyglutarate + NAD(+) = 2-oxoglutarate + NADH + H(+) [RHEA:49612]
Step 2 of 3: phosphoserine transaminase (EC 2.6.1.52). Genes: SAMN05444339_103292 (A0A1M4YXC5)
  O-phospho-L-serine + 2-oxoglutarate = 3-phosphooxypyruvate + L-glutamate [RHEA:14329]
Step 3 of 3: phosphoserine phosphatase (EC 3.1.3.3). Genes: SAMN05444339_10345 (A0A1M4YA72)
  O-phospho-D-serine + H2O = D-serine + phosphate [RHEA:24873]
  O-phospho-L-serine + H2O = L-serine + phosphate [RHEA:21208]
